# Lipopolysaccharide biosynthesis - Fusobacterium necrophorum subsp. funduliforme
KEGG pathway fnf00540
Organism: Fusobacterium necrophorum subsp. funduliforme (Prokaryotes > Bacteria > Fusobacteriota > Fusobacterium)
Derived from the reference map by orthology, which does not show that the pathway is active here.
Class: Metabolism > Glycan biosynthesis and metabolism

[KDO2-lipid A biosynthesis, Raetz pathway, LpxL-LpxM type (module M00060, partly present)]
1. UDP-N-acetyl-alpha-D-glucosamine => UDP-3-O-(3-hydroxytetradecanoyl)-N-acetylglucosamine. (3R)-3-Hydroxytetradecanoyl-[acyl-carrier protein] + UDP-N-acetyl-alpha-D-glucosamine <=> Acyl-carrier protein + UDP-3-O-(3-hydroxytetradecanoyl)-N-acetylglucosamine (R04567, EC 2.3.1.129). Catalysed by UDP-N-acetylglucosamine acyltransferase: BSQ88_05850.
2. UDP-3-O-(3-hydroxytetradecanoyl)-N-acetylglucosamine => UDP-3-O-(3-hydroxytetradecanoyl)-D-glucosamine. UDP-3-O-(3-hydroxytetradecanoyl)-N-acetylglucosamine + H2O <=> UDP-3-O-(3-hydroxytetradecanoyl)-D-glucosamine + Acetate (R04587, EC 3.5.1.108). Catalysed by UDP-3-O-[3-hydroxymyristoyl] N-acetylglucosamine deacetylase: lpxC (BSQ88_05860).
3. UDP-3-O-(3-hydroxytetradecanoyl)-D-glucosamine => UDP-2,3-bis(3-hydroxytetradecanoyl)glucosamine. UDP-3-O-(3-hydroxytetradecanoyl)-D-glucosamine + (3R)-3-Hydroxytetradecanoyl-[acyl-carrier protein] <=> UDP-2,3-bis(3-hydroxytetradecanoyl)glucosamine + Acyl-carrier protein (R04550, EC 2.3.1.191). Catalysed by UDP-3-O-[3-hydroxymyristoyl] glucosamine N-acyltransferase: lpxD (BSQ88_07670).
4. UDP-2,3-bis(3-hydroxytetradecanoyl)glucosamine => Lipid X. UDP-2,3-bis(3-hydroxytetradecanoyl)glucosamine + H2O <=> UMP + Lipid X (R04549, EC 3.6.1.54). Catalysed by UDP-2,3-diacylglucosamine hydrolase: BSQ88_05845.
5. UDP-2,3-bis(3-hydroxytetradecanoyl)glucosamine + Lipid X => Lipid A disaccharide. UDP-2,3-bis(3-hydroxytetradecanoyl)glucosamine + Lipid X <=> UDP + Lipid A disaccharide (R04606, EC 2.4.1.182). Catalysed by lipid-A-disaccharide synthase: lpxB (BSQ88_05840).
6. Lipid A disaccharide => 2,3,2'3'-Tetrakis(3-hydroxytetradecanoyl)-D-glucosaminyl-1,6-beta-D-glucosamine 1,4'-bisphosphate. ATP + Lipid A disaccharide <=> ADP + 2,3,2'3'-Tetrakis(3-hydroxytetradecanoyl)-D-glucosaminyl-1,6-beta-D-glucosamine 1,4'-bisphosphate (R04657, EC 2.7.1.130). Catalysed by tetraacyldisaccharide 4'-kinase: lpxK (BSQ88_02585).
7. 2,3,2'3'-Tetrakis(3-hydroxytetradecanoyl)-D-glucosaminyl-1,6-beta-D-glucosamine 1,4'-bisphosphate => 3-Deoxy-D-manno-octulosonyl-lipid IV(A). Reaction R04658. No gene is listed for this step.
8. 3-Deoxy-D-manno-octulosonyl-lipid IV(A) => KDO2-lipid IVA. Reaction R05074. No gene is listed for this step.
9. KDO2-lipid IVA => Lauroyl-KDO2-lipid IV(A). Dodecanoyl-[acyl-carrier protein] + KDO2-lipid IVA <=> Lauroyl-KDO2-lipid IV(A) + Acyl-carrier protein (R05146, EC 2.3.1.241). Catalysed by Kdo2-lipid IVA lauroyltransferase/acyltransferase: BSQ88_09470.
10. Lauroyl-KDO2-lipid IV(A) => KDO2-lipid A. Reaction R05075. No gene is listed for this step.

[Further reactions]
Octadecanoyl-[acyl-carrier protein] + H. pylori KDO2-lipid IVA <=> Stearoyl-KDO2-lipid IVA + Acyl-carrier protein (R12193, EC 2.3.1.-). Catalysed by Kdo2-lipid IVA lauroyltransferase/acyltransferase: BSQ88_09470.

[Other genes on the map]
BSQ88_00285: glycosyltransferase family 9 protein [K02843; EC 2.4.99.24]
BSQ88_01710: phosphoethanolamine transferase [K19353; EC 2.7.8.-]
BSQ88_05885: lipopolysaccharide heptosyltransferase family protein
